Pathway: Pyrimidine metabolism - Rhizorhabdus wittichii RW1
KEGG pathway swi00240
Organism: Rhizorhabdus wittichii RW1 (Prokaryotes > Bacteria > Alphaproteobacteria > Rhizorhabdus)
Projected from a reference pathway through KEGG orthologs, so not all of it need apply to this organism.
Class: Metabolism > Nucleotide metabolism

Pyrimidine deoxyribonucleotide biosynthesis, UDP => dTTP (module M00938, complete in this genome):
(1) UDP => dUDP. dUDP + Thioredoxin disulfide + H2O <=> Thioredoxin + UDP (R02018, EC 1.17.4.1). Catalysed by ribonucleoside-diphosphate reductase alpha chain: Swit_1504; ribonucleoside-diphosphate reductase beta chain: Swit_1506.
(2) dUDP <=> dUTP. ATP + dUDP <=> ADP + dUTP (R02331, EC 2.7.4.6). Catalysed by nucleoside-diphosphate kinase: Swit_0030.
(3) dUTP => dUMP. dUTP + H2O <=> dUMP + Diphosphate (R02100, EC 3.6.1.23). Catalysed by dUTP diphosphatase: Swit_4879.
(4) dUMP => dTMP. dUMP + 5,10-Methylenetetrahydrofolate <=> Dihydrofolate + dTMP (R02101, EC 2.1.1.45). Catalysed by thymidylate synthase: Swit_3787.
(5) dTMP => dTDP. ATP + dTMP <=> ADP + dTDP (R02094, EC 2.7.4.9). Catalysed by dTMP kinase: Swit_0484.
(6) dTDP <=> dTTP. ATP + dTDP <=> ADP + dTTP (R02093, EC 2.7.4.6). Catalysed by nucleoside-diphosphate kinase: Swit_0030.

Pyrimidine ribonucleotide biosynthesis, UMP => UDP/UTP,CDP/CTP (module M00052, complete in this genome):
(1) UMP <=> UDP. ATP + UMP <=> ADP + UDP (R00158, EC 2.7.4.22). Catalysed by uridylate kinase: Swit_0462.
(2) UDP <=> UTP. ATP + UDP <=> ADP + UTP (R00156, EC 2.7.4.6). Catalysed by nucleoside-diphosphate kinase: Swit_0030.
(3) UTP => CTP. ATP + UTP + Ammonia <=> ADP + Orthophosphate + CTP (R00571, EC 6.3.4.2). Catalysed by CTP synthase: Swit_2348. Alternatively: ATP + UTP + L-Glutamine + H2O <=> ADP + Orthophosphate + CTP + L-Glutamate (R00573, EC 6.3.4.2). Catalysed by CTP synthase: Swit_2348.
(4) CTP <=> CDP. ATP + CDP <=> ADP + CTP (R00570, EC 2.7.4.6). Catalysed by nucleoside-diphosphate kinase: Swit_0030.

Deoxyribonucleotide biosynthesis, ADP/GDP/CDP/UDP => dATP/dGTP/dCTP/dUTP (module M00053, complete in this genome):
(1) ADP => dADP. dADP + Thioredoxin disulfide + H2O <=> Thioredoxin + ADP (R02017, EC 1.17.4.1). Catalysed by ribonucleoside-diphosphate reductase alpha chain: Swit_1504; ribonucleoside-diphosphate reductase beta chain: Swit_1506.
(2) dADP => dATP. ATP + dADP <=> ADP + dATP (R01137, EC 2.7.4.6). Catalysed by nucleoside-diphosphate kinase: Swit_0030.
(3) New starting compound: GDP => dGDP. dGDP + Thioredoxin disulfide + H2O <=> GDP + Thioredoxin (R02019, EC 1.17.4.1). Catalysed by ribonucleoside-diphosphate reductase alpha chain: Swit_1504; ribonucleoside-diphosphate reductase beta chain: Swit_1506.
(4) dGDP => dGTP. ATP + dGDP <=> ADP + dGTP (R01857, EC 2.7.4.6). Catalysed by nucleoside-diphosphate kinase: Swit_0030.
(5) New starting compound: CDP => dCDP. dCDP + Thioredoxin disulfide + H2O <=> Thioredoxin + CDP (R02024, EC 1.17.4.1). Catalysed by ribonucleoside-diphosphate reductase alpha chain: Swit_1504; ribonucleoside-diphosphate reductase beta chain: Swit_1506.
(6) dCDP <=> dCTP. ATP + dCDP <=> ADP + dCTP (R02326, EC 2.7.4.6). Catalysed by nucleoside-diphosphate kinase: Swit_0030.
(7) New starting compound: UDP => dUDP. Reaction R02018 (Swit_1504, Swit_1506), as in step 1 of module M00938.
(8) dUDP <=> dUTP. Reaction R02331 (Swit_0030), as in step 2 of module M00938.

De novo pyrimidine biosynthesis, glutamine (+ PRPP) => UMP (module M00051, partly present):
(1) L-Glutamine => Carbamoyl phosphate. 2 ATP + L-Glutamine + HCO3- + H2O <=> 2 ADP + Orthophosphate + L-Glutamate + Carbamoyl phosphate (R00575, EC 6.3.5.5). Catalysed by carbamoyl-phosphate synthase large subunit: Swit_0438; carbamoyl-phosphate synthase small subunit: Swit_0435.
(2) Carbamoyl phosphate => N-Carbamoyl-L-aspartate. Carbamoyl phosphate + L-Aspartate <=> Orthophosphate + N-Carbamoyl-L-aspartate (R01397, EC 2.1.3.2). Catalysed by aspartate carbamoyltransferase catalytic subunit: Swit_0602.
(3) N-Carbamoyl-L-aspartate <=> (S)-Dihydroorotate. (S)-Dihydroorotate + H2O <=> N-Carbamoyl-L-aspartate (R01993, EC 3.5.2.3). Catalysed by dihydroorotase: Swit_0603, Swit_2737.
(4) (S)-Dihydroorotate <=> Orotate. (S)-Dihydroorotate + Quinone <=> Orotate + Hydroquinone (R01868, EC 1.3.5.2). Catalysed by dihydroorotate dehydrogenase: Swit_2920.
(5) Orotate + 5-Phospho-alpha-D-ribose 1-diphosphate <=> Orotidine 5'-phosphate. Orotidine 5'-phosphate + Diphosphate <=> Orotate + 5-Phospho-alpha-D-ribose 1-diphosphate (R01870, EC 2.4.2.10). Catalysed by orotate phosphoribosyltransferase: Swit_3874.
(6) Orotidine 5'-phosphate => UMP. Orotidine 5'-phosphate <=> UMP + CO2 (R00965, EC 4.1.1.23). Catalysed by orotidine-5'-phosphate decarboxylase: Swit_4089.

Pyrimidine degradation, uracil => 3-hydroxypropanoate (module M00939, partly present):
(1) Uracil => (Z)-3-Ureidoacrylate peracid. Uracil + Reduced FMN + Oxygen <=> (Z)-3-Ureidoacrylate peracid + FMN (R09936, EC 1.14.99.46). Catalysed by pyrimidine oxygenase: Swit_1168, Swit_4216; flavin reductase: Swit_4109.
(2) (Z)-3-Ureidoacrylate peracid => (Z)-3-Peroxyaminoacrylate. (Z)-3-Ureidoacrylate peracid + H2O <=> (Z)-3-Peroxyaminoacrylate + Carbamate (R09947, EC 3.5.1.110). Catalysed by ureidoacrylate peracid hydrolase: Swit_0906, Swit_1766, Swit_4275.
(3) (Z)-3-Peroxyaminoacrylate => Aminoacrylate. Reaction R09982. No gene is listed for this step.
(4) Aminoacrylate => 3-Oxopropanoate. Reaction R09983. No gene is listed for this step.
(5) 3-Oxopropanoate => 3-Hydroxypropanoate. 3-Hydroxypropanoate + NADP+ <=> 3-Oxopropanoate + NADPH + H+ (R09289, EC 1.1.1.-). Catalysed by 3-hydroxypropanoate dehydrogenase: Swit_2381.

Further reactions:
* UMP => Uridine. UMP + H2O <=> Uridine + Orthophosphate (R00963, EC 3.1.3.5). Catalysed by 5'/3'-nucleotidase: Swit_0638.
* dUMP => dUDP. ATP + dUMP <=> ADP + dUDP (R02098, EC 2.7.4.9). Catalysed by dTMP kinase: Swit_0484.
* dUMP => Deoxyuridine. dUMP + H2O <=> Deoxyuridine + Orthophosphate (R02102, EC 3.1.3.5). Catalysed by 5'/3'-nucleotidase: Swit_0638.
* Deoxyuridine => dUMP. ATP + Deoxyuridine <=> ADP + dUMP (R02099, EC 2.7.1.21). Catalysed by thymidine kinase: Swit_3814.
* dTMP => Thymidine. dTMP + H2O <=> Thymidine + Orthophosphate (R01569, EC 3.1.3.5). Catalysed by 5'/3'-nucleotidase: Swit_0638.
* Thymidine => dTMP. ATP + Thymidine <=> ADP + dTMP (R01567, EC 2.7.1.21). Catalysed by thymidine kinase: Swit_3814.
* dTTP => dTMP. dTTP + H2O <=> dTMP + Diphosphate (R11323, EC 3.6.1.9, 3.6.1.-). Catalysed by nucleoside triphosphate diphosphatase: Swit_0253; nucleoside triphosphate pyrophosphatase: Swit_2831, Swit_4111.
* Ureidoacrylate => Aminoacrylate + Carbamate. Ureidoacrylate + H2O <=> Aminoacrylate + Carbamate (R09980, EC 3.5.1.110). Catalysed by ureidoacrylate peracid hydrolase: Swit_0906, Swit_1766, Swit_4275.
* UTP => UMP. UTP + H2O <=> UMP + Diphosphate (R00662, EC 3.6.1.9, 3.6.1.-). Catalysed by nucleoside triphosphate diphosphatase: Swit_0253; nucleoside triphosphate pyrophosphatase: Swit_2831, Swit_4111.
* CTP => CMP. CTP + H2O <=> CMP + Diphosphate (R00515, EC 3.6.1.9, 3.6.1.-). Catalysed by nucleoside triphosphate diphosphatase: Swit_0253; nucleoside triphosphate pyrophosphatase: Swit_2831, Swit_4111.
* CMP => Cytidine. CMP + H2O <=> Cytidine + Orthophosphate (R00511, EC 3.1.3.5). Catalysed by 5'/3'-nucleotidase: Swit_0638.
* CMP <=> CDP. ATP + CMP <=> ADP + CDP (R00512, EC 2.7.4.25). Catalysed by CMP/dCMP kinase: Swit_2457.
* dCMP => Deoxycytidine. dCMP + H2O <=> Deoxycytidine + Orthophosphate (R01664, EC 3.1.3.5). Catalysed by 5'/3'-nucleotidase: Swit_0638.
* dCMP <=> dCDP. ATP + dCMP <=> ADP + dCDP (R01665, EC 2.7.4.25). Catalysed by CMP/dCMP kinase: Swit_2457.
* 2'-Deoxy-5-hydroxymethylcytidine-5'-diphosphate => 2'-Deoxy-5-hydroxymethylcytidine-5'-triphosphate. 2'-Deoxy-5-hydroxymethylcytidine-5'-diphosphate + ATP <=> 2'-Deoxy-5-hydroxymethylcytidine-5'-triphosphate + ADP (R00139, EC 2.7.4.6). Catalysed by nucleoside-diphosphate kinase: Swit_0030.
* Deoxycytidine => Deoxyuridine. Deoxycytidine + H2O <=> Deoxyuridine + Ammonia (R02485, EC 3.5.4.5). Catalysed by cytidine deaminase: Swit_4051.
* dCTP => dUTP. dCTP + H2O <=> dUTP + Ammonia (R02325, EC 3.5.4.13). Catalysed by dCTP deaminase: Swit_4050.
* Cytidine => Uridine. Cytidine + H2O <=> Uridine + Ammonia (R01878, EC 3.5.4.5). Catalysed by cytidine deaminase: Swit_4051.
* 3'-UMP => Uridine. 3'-UMP + H2O <=> Uridine + Orthophosphate (R01877, EC 3.1.3.6). Catalysed by 5'/3'-nucleotidase: Swit_0638.
* 3'-CMP => Cytidine. 3'-CMP + H2O <=> Cytidine + Orthophosphate (R02370, EC 3.1.3.6). Catalysed by 5'/3'-nucleotidase: Swit_0638.

Compounds on the reference map, across all species:
UDP; DNA; RNA; CMP; CTP; L-Glutamine; UTP; Urea; beta-Alanine; UMP; Uracil; CDP; 5-Phospho-alpha-D-ribose 1-diphosphate; Carbamoyl phosphate; Thymine; Thymidine; 3-Oxopropanoate; dCMP; Orotate; Uridine; (S)-Dihydroorotate; dTDP; dTMP; dUMP; Cytosine; Malonate; 5,6-Dihydrouracil; N-Carbamoyl-L-aspartate; dCTP; dTTP; dUTP; Cytidine; Deoxyuridine; 2-Deoxy-D-ribose 1-phosphate; dCDP; Barbiturate; Deoxycytidine; 3',5'-Cyclic CMP; 3-Hydroxypropanoate; Orotidine 5'-phosphate; Pseudouridine 5'-phosphate; (R)-3-Amino-2-methylpropanoate; dUDP; 3'-UMP; Carbamate; Pseudouridine; Methylmalonate; 2',3'-Cyclic CMP; 2',3'-Cyclic UMP; 5-Methylcytosine; 3-Ureidopropionate; 5-Hydroxymethyldeoxycytidylate; 5-Methylbarbiturate; 3'-CMP; P1,P4-Bis(5'-uridyl) tetraphosphate; 2'-Deoxy-5-hydroxymethylcytidine-5'-diphosphate; 2'-Deoxy-5-hydroxymethylcytidine-5'-triphosphate; 3-Oxo-3-ureidopropanoate; (Z)-3-Ureidoacrylate peracid; (Z)-3-Peroxyaminoacrylate; Aminoacrylate; Ureidoacrylate; 3-Oxo-3-ureidoisobutyrate; (R)-5,6-Dihydrothymine; (R)-3-Ureidoisobutyrate; 3',5'-Cyclic UMP

Modules complete in this genome:
* Pyrimidine ribonucleotide biosynthesis, UMP => UDP/UTP,CDP/CTP (M00052)
* Deoxyribonucleotide biosynthesis, ADP/GDP/CDP/UDP => dATP/dGTP/dCTP/dUTP (M00053)
* Pyrimidine deoxyribonucleotide biosynthesis, UDP => dTTP (M00938)

Related pathways:
* Pentose phosphate pathway; Arginine biosynthesis; Alanine, aspartate and glutamate metabolism; Valine, leucine and isoleucine degradation; beta-Alanine metabolism
